Purine metabolism in Agrococcus lahaulensis DSM 17612
Subsystem of EMBL GEMs Agrococcus lahaulensis DSM 17612, a genome-scale metabolic model of Agrococcus lahaulensis DSM 17612. It holds 3 reactions and 2 genes.
The model file names no subsystems; reactions are grouped by the subsystem or pathway that their identifiers have in BiGG, VMH, KEGG or MetaCyc, so a group may be only a fragment of its pathway.

reaction | equation | compartment | EC | gene rule | PMID
ALLTNt2r: Allantoin transport in via proton symport | Allantoin [extracellular space] + H+ [extracellular space] ⇌ Allantoin [cytosol] + H+ [cytosol] | several | - | - | -
GNNUC: Gnnuc | Guanosine + H2O → Guanine + D-Ribose | cytosol | 3.2.2.8 | WP_026373028.1 | -
NDPK9: Nucleoside diphosphate kinase  ATPIDP | ATP + IDP → ADP + ITP | cytosol | 2.7.4.6 | WP_035254629.1 | -

Genes: WP_026373028.1, WP_035254629.1